N(7)-methylguanine-tRNA biosynthesis in Aquipseudomonas alcaligenes NBRC 14159

Class: tRNA modification. Proteins placed by automatic annotation (unreviewed entries).

Member: tRNA (guanine(46)-N(7))-methyltransferase (EC 2.1.1.33). Genes: trmB (PA6_008_00890, U3AW58)
  guanosine(46) in tRNA + S-adenosyl-L-methionine = N(7)-methylguanosine(46) in tRNA + S-adenosyl-L-homocysteine [RHEA:42708]
